Pathway: Fanconi anemia pathway - Drosophila navojoa
KEGG pathway dnv03460
Organism: Drosophila navojoa (Eukaryotes > Animals > Insects > Diptera)
The steps and any description are KEGG's general ones. This genome's genes are matched to them by orthology.
Class: Genetic Information Processing > Replication and repair

Interactions and regulation (reference wiring, genes placed by orthology):
- Key: -> activation, -| inhibition, => induced expression, =| repressed expression, --- binding, -+- dissociation, ..> indirect effect, -/- lost interaction, ... state change.
- mei-41 phosphorylates Fancm and FANCI
- the complex of Usp1 + 108654260 [WDR48] -| Fancl
- The complex of Fancm + Fancl ubiquitinates FANCI and Fancd2
- the complex of Blm + Top3alpha/Top3beta --- Fancm; RPA2/RPA3/108659358 [RFA1]

Genes:
- mei-41 (115562027): serine/threonine-protein kinase ATR [K06640; EC 2.7.11.1]
- Fancm (108653568): uncharacterized protein LOC108653568 [K10896]
- Fancl (108659142): uncharacterized protein LOC108659142 [K10606; EC 2.3.2.27]
- 108654260: WD repeat-containing protein 48 homolog [K15361]
- Usp1 (108659360): ubiquitin carboxyl-terminal hydrolase 1 [K11832; EC 3.4.19.12]
- FANCI (108654938): Fanconi anemia group I protein [K10895]
- Fancd2 (108654977): Fanconi anemia group D2 protein [K10891]
- spn-D (115564898): DNA repair protein RAD51 homolog 3 isoform X1 [K10870]
- spn-A (108659064): DNA repair protein Rad51 homolog [K04482]
- Mlh1 (108653954): DNA mismatch repair protein Mlh1 [K08734]
- Pms2 (108654461): mismatch repair endonuclease PMS2 [K10858]
- Rev1 (108651241): DNA repair protein REV1 isoform X1 [K03515; EC 2.7.7.-]
- PolZ1 (108652678): DNA polymerase zeta catalytic subunit [K02350; EC 2.7.7.7]
- PolH (108651756): DNA polymerase eta [K03509; EC 2.7.7.7]
- PolI (108659391): DNA polymerase iota [K03510; EC 2.7.7.7]
- Top3alpha (115563917): DNA topoisomerase 3-alpha isoform X1 [K03165; EC 5.6.2.1]
- Top3beta (115565092): DNA topoisomerase 3-beta [K03165; EC 5.6.2.1]
- Blm (108659330): Bloom syndrome protein homolog [K10901; EC 5.6.2.4]
- 108659358: replication protein A 70 kDa DNA-binding subunit-like [K07466]
- RPA2 (108650048): replication protein A 32 kDa subunit [K10739]
- RPA3 (108655965): replication protein A 14 kDa subunit A [K10740]
- mus81 (108657443): crossover junction endonuclease MUS81 [K08991; EC 3.1.22.-]
- mms4 (108654603): crossover junction endonuclease EME1 [K10882; EC 3.1.22.-]
- mei-9 (108655608): DNA repair endonuclease XPF [K10848; EC 3.1.-.-]
- Ercc1 (108654902): DNA excision repair protein ERCC-1 [K10849]
- slx1 (108660138): structure-specific endonuclease subunit SLX1 homolog [K15078; EC 3.6.1.-]
